A KEGG organism pathway
Organism: Denitratisoma sp. DHT3 (Prokaryotes > Bacteria > Betaproteobacteria > Denitratisoma)
Derived from the reference map by orthology, which does not show that the pathway is active here.
Only part of this genome's gene assignments is listed here.

[Reactions]
* Acetyl-CoA => Acetoacetyl-CoA. 2 Acetyl-CoA <=> CoA + Acetoacetyl-CoA (R00238, EC 2.3.1.9). Catalysed by acetyl-CoA C-acetyltransferase: B9N43_04730.
* Propanoyl-CoA => (S)-Methylmalonyl-CoA. ATP + Propanoyl-CoA + HCO3- <=> ADP + Orthophosphate + (S)-Methylmalonyl-CoA (R01859, EC 6.4.1.3). Catalysed by propionyl-CoA carboxylase alpha subunit: accC (B9N43_11240).
* (R)-Methylmalonyl-CoA <=> Succinyl-CoA (R00833, EC 5.4.99.2). Catalysed by methylmalonyl-CoA mutase: B9N43_11225.
* Glyoxylate + L-Glutamate => 2-Oxoglutarate + Glycine. Glycine + 2-Oxoglutarate <=> Glyoxylate + L-Glutamate (R00372, EC 2.6.1.44). Catalysed by alanine-glyoxylate transaminase / serine-glyoxylate transaminase / serine-pyruvate transaminase: B9N43_12080.
* Glyoxylate => Glycine. L-Alanine + Glyoxylate <=> Pyruvate + Glycine (R00369, EC 2.6.1.44). Catalysed by alanine-glyoxylate transaminase / serine-glyoxylate transaminase / serine-pyruvate transaminase: B9N43_12080.
* Glycine => L-Serine. 5,10-Methylenetetrahydrofolate + Glycine + H2O <=> Tetrahydrofolate + L-Serine (R00945, EC 2.1.2.1). Catalysed by glycine hydroxymethyltransferase: glyA (B9N43_09610), glyA (B9N43_10330), glyA (B9N43_14530).
* L-Serine + Glyoxylate <=> Hydroxypyruvate + Glycine (R00588, EC 2.6.1.45). Catalysed by alanine-glyoxylate transaminase / serine-glyoxylate transaminase / serine-pyruvate transaminase: B9N43_12080.
* Glycine => Ammonia. Glycine + Tetrahydrofolate + NAD+ <=> 5,10-Methylenetetrahydrofolate + Ammonia + CO2 + NADH + H+ (R01221, EC 1.4.1.27). Catalysed by glycine cleavage system P protein (glycine dehydrogenase): gcvP (B9N43_05755); dihydrolipoyl dehydrogenase: lpdA (B9N43_01520), lpdA (B9N43_03830); glycine cleavage system T protein (aminomethyltransferase): gcvT (B9N43_05745).
* Acetyl-CoA + Oxaloacetate <=> Citrate. Citrate + CoA <=> Acetyl-CoA + H2O + Oxaloacetate (R00351, EC 2.3.3.1). Catalysed by citrate synthase: gltA (B9N43_03845).
* Formate <=> CO2. Formate + NAD+ <=> H+ + CO2 + NADH (R00519, EC 1.17.1.9). Catalysed by formate dehydrogenase major subunit: fdnG (B9N43_05230); formate dehydrogenase iron-sulfur subunit: fdxH (B9N43_05225).
* L-Glutamate => L-Glutamine. ATP + L-Glutamate + Ammonia <=> ADP + Orthophosphate + L-Glutamine (R00253, EC 6.3.1.2). Catalysed by glutamine synthetase: glnA (B9N43_12535).
* Acetate => Acetyl-CoA. ATP + Acetate + CoA <=> AMP + Diphosphate + Acetyl-CoA (R00235, EC 6.2.1.1). Catalysed by acetyl-CoA synthetase: acs (B9N43_01840).
* N-Formylderivatives => Formate. 10-Formyltetrahydrofolate + H2O <=> Formate + Tetrahydrofolate (R00944, EC 3.5.1.10). Catalysed by formyltetrahydrofolate deformylase: purU (B9N43_09955).

The pathway described above: Glyoxylate and dicarboxylate metabolism - Denitratisoma sp. DHT3
KEGG pathway deni00630
Class: Metabolism > Carbohydrate metabolism

[Modules complete in this genome]
* Glyoxylate cycle (M00012)
* Glycine cleavage system (M00621)
